Regulon: ORGLA05G0106500 targets
Species: Oryza glaberrima
Database: PlantRegMap

Genes with the motif in their promoter (1195):
EPlOGLG00000000155, EPlOGLG00000000194, EPlOGLG00000000441, EPlOGLG00000000706, EPlOGLG00000000713, EPlOGLG00000000714, EPlOGLG00000000715, EPlOGLG00000000716, EPlOGLG00000000722, EPlOGLG00000000724, EPlOGLG00000000728, EPlOGLG00000000732, EPlOGLG00000000739, EPlOGLG00000000745, EPlOGLG00000000747, EPlOGLG00000000751, EPlOGLG00000000754, EPlOGLG00000000862, EPlOGLG00000000949, EPlOGLG00000001021, EPlOGLG00000001081, EPlOGLG00000001103, EPlOGLG00000001121, EPlOGLG00000001167, EPlOGLG00000001356,
EPlOGLG00000001611, EPlOGLG00000001748, EPlOGLG00000001924, EPlOGLG00000002018, EPlOGLG00000002022, EPlOGLG00000002127, EPlOGLG00000002261, EPlOGLG00000002305, EPlOGLG00000002374, EPlOGLG00000002419, EPlOGLG00000002431, EPlOGLG00000002455, EPlOGLG00000002469, EPlOGLG00000002473, EPlOGLG00000002563, EPlOGLG00000002621, EPlOGLG00000002646, EPlOGLG00000002682, EPlOGLG00000002698, EPlOGLG00000002794, EPlOGLG00000002833, EPlOGLG00000002852, EPlOGLG00000002853, EPlOGLG00000003170, EPlOGLG00000003251,
EPlOGLG00000003404, EPlOGLG00000003430, EPlOGLG00000003501, EPlOGLG00000003517, EPlOGLG00000003595, EPlOGLG00000003598, EPlOGLG00000003616, EPlOGLG00000003622, EPlOGLG00000003634, EPlOGLG00000003642, EPlOGLG00000003643, EPlOGLG00000003654, EPlOGLG00000003656, EPlOGLG00000003675, EPlOGLG00000003679, EPlOGLG00000003682, EPlOGLG00000003684, EPlOGLG00000003688, EPlOGLG00000003692, EPlOGLG00000003694, EPlOGLG00000003699, EPlOGLG00000003706, EPlOGLG00000003712, EPlOGLG00000003730, EPlOGLG00000003743,
EPlOGLG00000003754, EPlOGLG00000003759, EPlOGLG00000003765, EPlOGLG00000003775, EPlOGLG00000003776, EPlOGLG00000003784, EPlOGLG00000003787, EPlOGLG00000003794, EPlOGLG00000003797, EPlOGLG00000003799, EPlOGLG00000003806, EPlOGLG00000003807, EPlOGLG00000003811, EPlOGLG00000003827, EPlOGLG00000003841, EPlOGLG00000003853, EPlOGLG00000003862, EPlOGLG00000003867, EPlOGLG00000003874, EPlOGLG00000003895, EPlOGLG00000003899, EPlOGLG00000003901, EPlOGLG00000003918, EPlOGLG00000003919, EPlOGLG00000003920,
EPlOGLG00000003922, EPlOGLG00000003926, EPlOGLG00000003931, EPlOGLG00000003934, EPlOGLG00000003945, EPlOGLG00000003956, EPlOGLG00000003962, EPlOGLG00000003968, EPlOGLG00000003978, EPlOGLG00000003993, EPlOGLG00000004001, EPlOGLG00000004025, EPlOGLG00000004051, EPlOGLG00000004068, EPlOGLG00000004069, EPlOGLG00000004078, EPlOGLG00000004099, EPlOGLG00000004100, EPlOGLG00000004125, EPlOGLG00000004154, EPlOGLG00000004269, EPlOGLG00000004397, EPlOGLG00000004402, EPlOGLG00000004446, EPlOGLG00000004529,
EPlOGLG00000004533, EPlOGLG00000004540, EPlOGLG00000004614, EPlOGLG00000004630, EPlOGLG00000004651, EPlOGLG00000004691, EPlOGLG00000004700, EPlOGLG00000004748, EPlOGLG00000004866, EPlOGLG00000004890, EPlOGLG00000005066, EPlOGLG00000005144, EPlOGLG00000005234, EPlOGLG00000005253, EPlOGLG00000005361, EPlOGLG00000005388, EPlOGLG00000005398, EPlOGLG00000005439, EPlOGLG00000005492, EPlOGLG00000005588, EPlOGLG00000005680, EPlOGLG00000005725, EPlOGLG00000005732, EPlOGLG00000005783, EPlOGLG00000005858,
EPlOGLG00000005895, EPlOGLG00000005982, EPlOGLG00000005992, EPlOGLG00000006010, EPlOGLG00000006015, EPlOGLG00000006061, EPlOGLG00000006113, EPlOGLG00000006232, EPlOGLG00000006239, EPlOGLG00000006277, EPlOGLG00000006288, EPlOGLG00000006315, EPlOGLG00000006391, EPlOGLG00000006485, EPlOGLG00000006564, EPlOGLG00000006611, EPlOGLG00000006697, EPlOGLG00000006713, EPlOGLG00000006728, EPlOGLG00000006752, EPlOGLG00000006812, EPlOGLG00000006883, EPlOGLG00000006938, EPlOGLG00000006947, EPlOGLG00000007002,
EPlOGLG00000007060, EPlOGLG00000007132, EPlOGLG00000007196, EPlOGLG00000007212, EPlOGLG00000007229, EPlOGLG00000007321, EPlOGLG00000007351, EPlOGLG00000007441, EPlOGLG00000007447, EPlOGLG00000007530, EPlOGLG00000007567, EPlOGLG00000007747, EPlOGLG00000007749, EPlOGLG00000007979, EPlOGLG00000007995, EPlOGLG00000008088, EPlOGLG00000008183, EPlOGLG00000008280, EPlOGLG00000008459, EPlOGLG00000008543, EPlOGLG00000008551, EPlOGLG00000008552, EPlOGLG00000008630, EPlOGLG00000008660, EPlOGLG00000008686,
EPlOGLG00000008763, EPlOGLG00000008771, EPlOGLG00000008812, EPlOGLG00000008814, EPlOGLG00000008848, EPlOGLG00000008851, EPlOGLG00000008886, EPlOGLG00000008887, EPlOGLG00000008950, EPlOGLG00000008972, EPlOGLG00000008997, EPlOGLG00000009020, EPlOGLG00000009133, EPlOGLG00000009294, EPlOGLG00000009302, EPlOGLG00000009303, EPlOGLG00000009325, EPlOGLG00000009383, EPlOGLG00000009396, EPlOGLG00000009398, EPlOGLG00000009464, EPlOGLG00000009589, EPlOGLG00000009599, EPlOGLG00000009716, EPlOGLG00000009809,
EPlOGLG00000009810, EPlOGLG00000009822, EPlOGLG00000009855, EPlOGLG00000009944, EPlOGLG00000009983, EPlOGLG00000009992, EPlOGLG00000010138, EPlOGLG00000010220, EPlOGLG00000010227, EPlOGLG00000010492, EPlOGLG00000010520, EPlOGLG00000010584, EPlOGLG00000010629, EPlOGLG00000010688, EPlOGLG00000010788, EPlOGLG00000010917, EPlOGLG00000010951, EPlOGLG00000010973, EPlOGLG00000011102, EPlOGLG00000011163, EPlOGLG00000011171, EPlOGLG00000011212, EPlOGLG00000011231, EPlOGLG00000011233, EPlOGLG00000011249,
EPlOGLG00000011266, EPlOGLG00000011319, EPlOGLG00000011360, EPlOGLG00000011371, EPlOGLG00000011387, EPlOGLG00000011615, EPlOGLG00000011632, EPlOGLG00000011644, EPlOGLG00000011697, EPlOGLG00000011847, EPlOGLG00000011921, EPlOGLG00000011924, EPlOGLG00000011975, EPlOGLG00000012055, EPlOGLG00000012099, EPlOGLG00000012302, EPlOGLG00000012369, EPlOGLG00000012397, EPlOGLG00000012422, EPlOGLG00000012470, EPlOGLG00000012613, EPlOGLG00000012696, EPlOGLG00000012767, EPlOGLG00000012818, EPlOGLG00000012829,
EPlOGLG00000012834, EPlOGLG00000012864, EPlOGLG00000012946, EPlOGLG00000012953, EPlOGLG00000012969, EPlOGLG00000013095, EPlOGLG00000013121, EPlOGLG00000013131, EPlOGLG00000013139, EPlOGLG00000013143, EPlOGLG00000013163, EPlOGLG00000013228, EPlOGLG00000013270, EPlOGLG00000013573, EPlOGLG00000013616, EPlOGLG00000013639, EPlOGLG00000013749, EPlOGLG00000013925, EPlOGLG00000013973, EPlOGLG00000014004, EPlOGLG00000014020, EPlOGLG00000014195, EPlOGLG00000014214, EPlOGLG00000014258, EPlOGLG00000014263,
EPlOGLG00000014268, EPlOGLG00000014303, EPlOGLG00000014334, EPlOGLG00000014372, EPlOGLG00000014388, EPlOGLG00000014422, EPlOGLG00000014471, EPlOGLG00000014595, EPlOGLG00000014762, EPlOGLG00000014821, EPlOGLG00000014877, EPlOGLG00000014914, EPlOGLG00000014998, EPlOGLG00000015052, EPlOGLG00000015082, EPlOGLG00000015156, EPlOGLG00000015183, EPlOGLG00000015240, EPlOGLG00000015350, EPlOGLG00000015409, EPlOGLG00000015423, EPlOGLG00000015512, EPlOGLG00000015585, EPlOGLG00000015594, EPlOGLG00000015614,
EPlOGLG00000015625, EPlOGLG00000015640, EPlOGLG00000015781, EPlOGLG00000015796, EPlOGLG00000015820, EPlOGLG00000016020, EPlOGLG00000016041, EPlOGLG00000016043, EPlOGLG00000016128, EPlOGLG00000016182, EPlOGLG00000016219, EPlOGLG00000016226, EPlOGLG00000016230, EPlOGLG00000016291, EPlOGLG00000016304, EPlOGLG00000016345, EPlOGLG00000016349, EPlOGLG00000016410, EPlOGLG00000016459, EPlOGLG00000016465, EPlOGLG00000016490, EPlOGLG00000016493, EPlOGLG00000016555, EPlOGLG00000016583, EPlOGLG00000016594,
EPlOGLG00000016597, EPlOGLG00000016609, EPlOGLG00000016621, EPlOGLG00000016680, EPlOGLG00000016694, EPlOGLG00000016752, EPlOGLG00000016757, EPlOGLG00000016761, EPlOGLG00000016778, EPlOGLG00000016808, EPlOGLG00000016829, EPlOGLG00000016869, EPlOGLG00000016925, EPlOGLG00000017015, EPlOGLG00000017032, EPlOGLG00000017128, EPlOGLG00000017163, EPlOGLG00000017171, EPlOGLG00000017190, EPlOGLG00000017206, EPlOGLG00000017220, EPlOGLG00000017276, EPlOGLG00000017427, EPlOGLG00000017429, EPlOGLG00000017472,
EPlOGLG00000017557, EPlOGLG00000017576, EPlOGLG00000017671, EPlOGLG00000017722, EPlOGLG00000017799, EPlOGLG00000017882, EPlOGLG00000017912, EPlOGLG00000017950, EPlOGLG00000017960, EPlOGLG00000017999, EPlOGLG00000018049, EPlOGLG00000018056, EPlOGLG00000018067, EPlOGLG00000018074, EPlOGLG00000018124, EPlOGLG00000018141, EPlOGLG00000018284, EPlOGLG00000018317, EPlOGLG00000018344, EPlOGLG00000018353, EPlOGLG00000018386, EPlOGLG00000018434, EPlOGLG00000018450, EPlOGLG00000018619, EPlOGLG00000018807,
EPlOGLG00000018940, EPlOGLG00000019009, EPlOGLG00000019053, EPlOGLG00000019100, EPlOGLG00000019164, EPlOGLG00000019229, EPlOGLG00000019371, EPlOGLG00000019410, EPlOGLG00000019567, EPlOGLG00000019571, EPlOGLG00000019620, EPlOGLG00000019645, EPlOGLG00000019663, EPlOGLG00000019670, EPlOGLG00000019704, EPlOGLG00000019712, EPlOGLG00000019749, EPlOGLG00000019854, EPlOGLG00000019956, EPlOGLG00000020030, EPlOGLG00000020037, EPlOGLG00000020097, EPlOGLG00000020166, EPlOGLG00000020197, EPlOGLG00000020256,
EPlOGLG00000020443, EPlOGLG00000020722, EPlOGLG00000021277, EPlOGLG00000021489, EPlOGLG00000021753, EPlOGLG00000021814, EPlOGLG00000021815, EPlOGLG00000021822, EPlOGLG00000021847, EPlOGLG00000021860, EPlOGLG00000021918, EPlOGLG00000021921, EPlOGLG00000022040, EPlOGLG00000022534, EPlOGLG00000022576, EPlOGLG00000022577, EPlOGLG00000022806, EPlOGLG00000022821, EPlOGLG00000023147, EPlOGLG00000023151, EPlOGLG00000023175, EPlOGLG00000023230, EPlOGLG00000023286, EPlOGLG00000023333, EPlOGLG00000023494,
EPlOGLG00000023498, EPlOGLG00000023678, EPlOGLG00000023708, EPlOGLG00000024098, EPlOGLG00000024132, EPlOGLG00000024508, EPlOGLG00000024536, EPlOGLG00000024555, EPlOGLG00000024677, EPlOGLG00000024692, EPlOGLG00000024711, EPlOGLG00000024733, EPlOGLG00000024778, EPlOGLG00000024855, EPlOGLG00000024896, EPlOGLG00000024942, EPlOGLG00000025003, EPlOGLG00000025042, EPlOGLG00000025103, EPlOGLG00000025161, EPlOGLG00000025211, EPlOGLG00000025245, EPlOGLG00000025327, EPlOGLG00000025464, EPlOGLG00000025488,
EPlOGLG00000025628, EPlOGLG00000025638, EPlOGLG00000025710, EPlOGLG00000025711, EPlOGLG00000025786, EPlOGLG00000025808, EPlOGLG00000025819, EPlOGLG00000026009, EPlOGLG00000026081, EPlOGLG00000026266, EPlOGLG00000026303, EPlOGLG00000026348, EPlOGLG00000026366, EPlOGLG00000026479, EPlOGLG00000026486, EPlOGLG00000026665, EPlOGLG00000026688, EPlOGLG00000026690, EPlOGLG00000026715, EPlOGLG00000026995, EPlOGLG00000027092, EPlOGLG00000027100, EPlOGLG00000027103, EPlOGLG00000027110, EPlOGLG00000027128,
EPlOGLG00000027131, EPlOGLG00000027156, EPlOGLG00000027158, EPlOGLG00000027166, EPlOGLG00000027173, EPlOGLG00000027176, EPlOGLG00000027193, EPlOGLG00000027299, EPlOGLG00000027311, EPlOGLG00000027343, EPlOGLG00000027345, EPlOGLG00000027371, EPlOGLG00000027383, EPlOGLG00000027392, EPlOGLG00000027394, EPlOGLG00000027406, EPlOGLG00000027430, EPlOGLG00000027479, EPlOGLG00000027542, EPlOGLG00000027628, EPlOGLG00000027658, EPlOGLG00000027681, EPlOGLG00000027692, EPlOGLG00000027780, EPlOGLG00000027806,
EPlOGLG00000027816, EPlOGLG00000027835, EPlOGLG00000027880, EPlOGLG00000028230, EPlOGLG00000028327, EPlOGLG00000028406, EPlOGLG00000028463, EPlOGLG00000028468, EPlOGLG00000028681, EPlOGLG00000028712, EPlOGLG00000028728, EPlOGLG00000028730, EPlOGLG00000028734, EPlOGLG00000028766, EPlOGLG00000028774, EPlOGLG00000028816, EPlOGLG00000028853, EPlOGLG00000028946, EPlOGLG00000028982, EPlOGLG00000029022, EPlOGLG00000029137, EPlOGLG00000029138, EPlOGLG00000029204, EPlOGLG00000029237, EPlOGLG00000029264,
EPlOGLG00000029501, EPlOGLG00000029542, EPlOGLG00000029543, EPlOGLG00000029554, EPlOGLG00000029631, EPlOGLG00000029736, EPlOGLG00000029881, EPlOGLG00000029979, EPlOGLG00000030001, EPlOGLG00000030004, EPlOGLG00000030043, EPlOGLG00000030116, EPlOGLG00000030135, EPlOGLG00000030340, EPlOGLG00000030399, EPlOGLG00000030416, EPlOGLG00000030434, EPlOGLG00000030548, EPlOGLG00000030619, EPlOGLG00000030642, EPlOGLG00000030703, EPlOGLG00000030730, EPlOGLG00000030772, EPlOGLG00000030778, EPlOGLG00000030872,
EPlOGLG00000031111, EPlOGLG00000031139, EPlOGLG00000031359, EPlOGLG00000031412, EPlOGLG00000031468, EPlOGLG00000031557, EPlOGLG00000031671, EPlOGLG00000031887, EPlOGLG00000031922, EPlOGLG00000032088, EPlOGLG00000032094, EPlOGLG00000032360, EPlOGLG00000032383, EPlOGLG00000032384, EPlOGLG00000032385, EPlOGLG00000032397, EPlOGLG00000032817, EPlOGLG00000032891, EPlOGLG00000032893, EPlOGLG00000032894, EPlOGLG00000032971, EPlOGLG00000032996, EPlOGLG00000033055, EPlOGLG00000033089, EPlOGLG00000033105,
EPlOGLG00000033139, EPlOGLG00000033206, EPlOGLG00000033311, EPlOGLG00000033322, EPlOGLG00000033506, EPlOGLG00000033563, EPlOGLG00000033626, EPlOGLG00000033896, EPlOGLG00000033958, EPlOGLG00000033996, EPlOGLG00000034133, EPlOGLG00000034211, EPlOGLG00000034319, EPlOGLG00000034363, EPlOGLG00000034377, EPlOGLG00000034745, EPlOGLG00000034962, EPlOGLG00000035136, EPlOGLG00000035167, EPlOGLG00000035278, EPlOGLG00000035284, EPlOGLG00000035305, EPlOGLG00000035487, EPlOGLG00000035496, EPlOGLG00000035654,
EPlOGLG00000035748, EPlOGLG00000036136, EPlOGLG00000036534, EPlOGLG00000036551, EPlOGLG00000036862, EPlOGLG00000036983, EPlOGLG00000037086, EPlOGLG00000037099, EPlOGLG00000037115, EPlOGLG00000037118, EPlOGLG00000037235, EPlOGLG00000037361, EPlOGLG00000037387, EPlOGLG00000037400, EPlOGLG00000037432, EPlOGLG00000037481, EPlOGLG00000037510, EPlOGLG00000037683, EPlOGLG00000037784, EPlOGLG00000037870, EPlOGLG00000037871, EPlOGLG00000037914, EPlOGLG00000038084, EPlOGLG00000038381, EPlOGLG00000038407,
EPlOGLG00000038458, EPlOGLG00000038483, EPlOGLG00000038501, EPlOGLG00000038518, EPlOGLG00000038641, EPlOGLG00000038883, EPlOGLG00000039058, EPlOGLG00000039188, EPlOGLG00000039262, EPlOGLG00000039301, EPlOGLG00000039336, EPlOGLG00000039345, EPlOGLG00000039415, EPlOGLG00000039442, EPlOGLG00000039466, EPlOGLG00000039570, EPlOGLG00000039677, EPlOGLG00000039712, EPlOGLG00000039845, EPlOGLG00000039862, EPlOGLG00000039871, EPlOGLG00000040001, EPlOGLG00000040087, EPlOGLG00000040096, EPlOGLG00000040283,
EPlOGLG00000040339, EPlOGLG00000040358, EPlOGLG00000040381, EPlOGLG00000040413, EPlOGLG00000040481, EPlOGLG00000040543, EPlOGLG00000040591, EPlOGLG00000040614, EPlOGLG00000040625, EPlOGLG00000040665, EPlOGLG00000040687, EPlOGLG00000040863, EPlOGLG00000040906, EPlOGLG00000040933, EPlOGLG00000040949, EPlOGLG00000040977, EPlOGLG00000041056, ORGLA01G0009400, ORGLA01G0009500, ORGLA01G0016300, ORGLA01G0018600, ORGLA01G0020900, ORGLA01G0025500, ORGLA01G0026800, ORGLA01G0050400,
ORGLA01G0063000, ORGLA01G0063300, ORGLA01G0077500, ORGLA01G0080700, ORGLA01G0082400, ORGLA01G0088000, ORGLA01G0090800, ORGLA01G0104500, ORGLA01G0115800, ORGLA01G0122400, ORGLA01G0127200, ORGLA01G0134600, ORGLA01G0151600, ORGLA01G0156000, ORGLA01G0158700, ORGLA01G0168400, ORGLA01G0171100, ORGLA01G0188000, ORGLA01G0189000, ORGLA01G0189400, ORGLA01G0205100, ORGLA01G0217700, ORGLA01G0224700, ORGLA01G0226800, ORGLA01G0240400,
ORGLA01G0264700, ORGLA01G0265200, ORGLA01G0272900, ORGLA01G0278300, ORGLA01G0287900, ORGLA01G0308000, ORGLA01G0316000, ORGLA01G0329300, ORGLA01G0331000, ORGLA01G0336400, ORGLA01G0342700, ORGLA01G0364100, ORGLA01G0364600, ORGLA01G0373100, ORGLA01G0373200, ORGLA01G0380100, ORGLA01G0383700, ORGLA01G0386500, ORGLA01G0398100, ORGLA01G0404200, ORGLA02G0000800, ORGLA02G0002000, ORGLA02G0006500, ORGLA02G0007400, ORGLA02G0013000,
ORGLA02G0015700, ORGLA02G0025800, ORGLA02G0028300, ORGLA02G0029400, ORGLA02G0030000, ORGLA02G0032400, ORGLA02G0037800, ORGLA02G0040600, ORGLA02G0041200, ORGLA02G0046300, ORGLA02G0046500, ORGLA02G0051100, ORGLA02G0052800, ORGLA02G0054000, ORGLA02G0057500, ORGLA02G0062800, ORGLA02G0074500, ORGLA02G0078600, ORGLA02G0083600, ORGLA02G0086700, ORGLA02G0089500, ORGLA02G0092300, ORGLA02G0100300, ORGLA02G0101500, ORGLA02G0111800,
ORGLA02G0125400, ORGLA02G0142700, ORGLA02G0150200, ORGLA02G0161100, ORGLA02G0167600, ORGLA02G0168700, ORGLA02G0170400, ORGLA02G0174800, ORGLA02G0177500, ORGLA02G0188300, ORGLA02G0189400, ORGLA02G0192000, ORGLA02G0193900, ORGLA02G0216200, ORGLA02G0229700, ORGLA02G0239100, ORGLA02G0241600, ORGLA02G0244500, ORGLA02G0245900, ORGLA02G0255600, ORGLA02G0273100, ORGLA02G0273200, ORGLA02G0283300, ORGLA02G0285900, ORGLA02G0297300,
ORGLA02G0298500, ORGLA02G0303100, ORGLA02G0303500, ORGLA02G0331300, ORGLA02G0332500, ORGLA02G0345600, ORGLA02G0355700, ORGLA03G0000900, ORGLA03G0005100, ORGLA03G0013100, ORGLA03G0018700, ORGLA03G0030500, ORGLA03G0030700, ORGLA03G0037500, ORGLA03G0060200, ORGLA03G0073700, ORGLA03G0074700, ORGLA03G0081400, ORGLA03G0093100, ORGLA03G0111800, ORGLA03G0120600, ORGLA03G0150200, ORGLA03G0158500, ORGLA03G0159800, ORGLA03G0185600,
ORGLA03G0186400, ORGLA03G0188200, ORGLA03G0195800, ORGLA03G0205100, ORGLA03G0209400, ORGLA03G0213200, ORGLA03G0226800, ORGLA03G0233200, ORGLA03G0248500, ORGLA03G0250600, ORGLA03G0273500, ORGLA03G0274800, ORGLA03G0282600, ORGLA03G0285500, ORGLA03G0286300, ORGLA03G0291200, ORGLA03G0299400, ORGLA03G0312100, ORGLA03G0312200, ORGLA03G0317300, ORGLA03G0317400, ORGLA03G0318400, ORGLA03G0329900, ORGLA03G0341300, ORGLA03G0341700,
ORGLA03G0346000, ORGLA03G0351300, ORGLA03G0364600, ORGLA03G0368400, ORGLA03G0381400, ORGLA03G0382000, ORGLA03G0385800, ORGLA03G0399600, ORGLA04G0002400, ORGLA04G0003500, ORGLA04G0006100, ORGLA04G0016600, ORGLA04G0019200, ORGLA04G0019500, ORGLA04G0019600, ORGLA04G0028200, ORGLA04G0028400, ORGLA04G0030800, ORGLA04G0036000, ORGLA04G0048700, ORGLA04G0059200, ORGLA04G0072500, ORGLA04G0078700, ORGLA04G0082000, ORGLA04G0091700,
ORGLA04G0124700, ORGLA04G0141000, ORGLA04G0142800, ORGLA04G0145300, ORGLA04G0168200, ORGLA04G0183100, ORGLA04G0189200, ORGLA04G0189900, ORGLA04G0199400, ORGLA04G0210800, ORGLA04G0240100, ORGLA04G0241800, ORGLA05G0000600, ORGLA05G0007100, ORGLA05G0008300, ORGLA05G0009100, ORGLA05G0009400, ORGLA05G0017500, ORGLA05G0025000, ORGLA05G0026300, ORGLA05G0027200, ORGLA05G0041600, ORGLA05G0042600, ORGLA05G0046700, ORGLA05G0054100,
ORGLA05G0058200, ORGLA05G0059200, ORGLA05G0062900, ORGLA05G0071000, ORGLA05G0078900, ORGLA05G0079800, ORGLA05G0082700, ORGLA05G0084700, ORGLA05G0094500, ORGLA05G0097900, ORGLA05G0114400, ORGLA05G0114500, ORGLA05G0114700, ORGLA05G0121200, ORGLA05G0122900, ORGLA05G0123500, ORGLA05G0124400, ORGLA05G0125000, ORGLA05G0125500, ORGLA05G0139300, ORGLA05G0142400, ORGLA05G0144500, ORGLA05G0167400, ORGLA05G0170900, ORGLA05G0176000,
ORGLA05G0196300, ORGLA05G0199700, ORGLA05G0204200, ORGLA05G0205600, ORGLA05G0224100, ORGLA05G0236600, ORGLA05G0237500, ORGLA05G0239000, ORGLA05G0247200, ORGLA06G0018200, ORGLA06G0019000, ORGLA06G0019100, ORGLA06G0022700, ORGLA06G0023900, ORGLA06G0026000, ORGLA06G0035000, ORGLA06G0044400, ORGLA06G0047600, ORGLA06G0047700, ORGLA06G0048000, ORGLA06G0073700, ORGLA06G0074000, ORGLA06G0084100, ORGLA06G0097000, ORGLA06G0098400,
ORGLA06G0105100, ORGLA06G0108800, ORGLA06G0121000, ORGLA06G0127100, ORGLA06G0133500, ORGLA06G0136200, ORGLA06G0144600, ORGLA06G0144800, ORGLA06G0148800, ORGLA06G0153000, ORGLA06G0181500, ORGLA06G0191900, ORGLA06G0192400, ORGLA06G0194000, ORGLA06G0194500, ORGLA06G0202400, ORGLA06G0212200, ORGLA06G0212300, ORGLA06G0213400, ORGLA06G0232000, ORGLA06G0239800, ORGLA06G0246400, ORGLA06G0248000, ORGLA06G0249100, ORGLA06G0269400,
ORGLA06G0292200, ORGLA06G0301600, ORGLA07G0003100, ORGLA07G0008700, ORGLA07G0017400, ORGLA07G0017800, ORGLA07G0023800, ORGLA07G0027800, ORGLA07G0037900, ORGLA07G0042900, ORGLA07G0047400, ORGLA07G0086800, ORGLA07G0094000, ORGLA07G0107900, ORGLA07G0111900, ORGLA07G0118100, ORGLA07G0119600, ORGLA07G0124600, ORGLA07G0127200, ORGLA07G0143300, ORGLA07G0145800, ORGLA07G0146000, ORGLA07G0149400, ORGLA07G0151000, ORGLA07G0162500,
ORGLA07G0163600, ORGLA07G0202100, ORGLA07G0216100, ORGLA07G0217900, ORGLA07G0222300, ORGLA07G0228000, ORGLA07G0241600, ORGLA07G0247300, ORGLA07G0247400, ORGLA07G0258900, ORGLA07G0265800, ORGLA07G0267000, ORGLA08G0008500, ORGLA08G0009600, ORGLA08G0009700, ORGLA08G0010300, ORGLA08G0014100, ORGLA08G0022100, ORGLA08G0023500, ORGLA08G0028900, ORGLA08G0029900, ORGLA08G0033900, ORGLA08G0042600, ORGLA08G0046400, ORGLA08G0049400,
ORGLA08G0063600, ORGLA08G0072100, ORGLA08G0073300, ORGLA08G0092200, ORGLA08G0094200, ORGLA08G0095900, ORGLA08G0098200, ORGLA08G0115300, ORGLA08G0115800, ORGLA08G0128700, ORGLA08G0129100, ORGLA08G0131600, ORGLA08G0146500, ORGLA08G0147700, ORGLA08G0184100, ORGLA08G0184200, ORGLA08G0189300, ORGLA08G0190200, ORGLA08G0196200, ORGLA08G0198000, ORGLA08G0198500, ORGLA08G0205900, ORGLA08G0209300, ORGLA08G0217900, ORGLA08G0220800,
ORGLA08G0221800, ORGLA08G0226700, ORGLA08G0227800, ORGLA08G0228400, ORGLA08G0230600, ORGLA09G0001000, ORGLA09G0018400, ORGLA09G0026400, ORGLA09G0031700, ORGLA09G0049800, ORGLA09G0054500, ORGLA09G0058300, ORGLA09G0060000, ORGLA09G0062600, ORGLA09G0066000, ORGLA09G0076200, ORGLA09G0080200, ORGLA09G0082300, ORGLA09G0083900, ORGLA09G0088400, ORGLA09G0090300, ORGLA09G0101000, ORGLA09G0112600, ORGLA09G0126000, ORGLA09G0128200,
ORGLA09G0134800, ORGLA09G0134900, ORGLA09G0144300, ORGLA09G0152700, ORGLA09G0164600, ORGLA09G0180000, ORGLA09G0182200, ORGLA10G0000300, ORGLA10G0000600, ORGLA10G0001000, ORGLA10G0011400, ORGLA10G0017500, ORGLA10G0018600, ORGLA10G0044200, ORGLA10G0063200, ORGLA10G0070300, ORGLA10G0095700, ORGLA10G0098000, ORGLA10G0108800, ORGLA10G0114300, ORGLA10G0116200, ORGLA10G0119700, ORGLA10G0122900, ORGLA10G0130800, ORGLA10G0132100,
ORGLA10G0137100, ORGLA10G0143300, ORGLA10G0147000, ORGLA10G0149000, ORGLA10G0150100, ORGLA10G0153900, ORGLA10G0168500, ORGLA11G0002300, ORGLA11G0017800, ORGLA11G0029500, ORGLA11G0034000, ORGLA11G0046200, ORGLA11G0049400, ORGLA11G0049500, ORGLA11G0057100, ORGLA11G0061900, ORGLA11G0062800, ORGLA11G0065500, ORGLA11G0069800, ORGLA11G0071100, ORGLA11G0074100, ORGLA11G0074400, ORGLA11G0079800, ORGLA11G0081000, ORGLA11G0082200,
ORGLA11G0087000, ORGLA11G0090900, ORGLA11G0096800, ORGLA11G0098100, ORGLA11G0098900, ORGLA11G0100400, ORGLA11G0101300, ORGLA11G0123400, ORGLA11G0125000, ORGLA11G0133300, ORGLA11G0138200, ORGLA11G0140900, ORGLA11G0146200, ORGLA11G0150700, ORGLA11G0151100, ORGLA11G0151900, ORGLA11G0156700, ORGLA11G0159700, ORGLA11G0162600, ORGLA11G0163100, ORGLA11G0167200, ORGLA11G0170800, ORGLA11G0172600, ORGLA11G0175700, ORGLA11G0177300,
ORGLA11G0188100, ORGLA11G0188500, ORGLA11G0191600, ORGLA11G0198500, ORGLA11G0215700, ORGLA11G0218900, ORGLA11G0219600, ORGLA11G0219700, ORGLA11G0222900, ORGLA12G0002600, ORGLA12G0004500, ORGLA12G0024000, ORGLA12G0026800, ORGLA12G0033900, ORGLA12G0036100, ORGLA12G0040700, ORGLA12G0043800, ORGLA12G0051400, ORGLA12G0053200, ORGLA12G0057100, ORGLA12G0067200, ORGLA12G0073000, ORGLA12G0098700, ORGLA12G0105300, ORGLA12G0111700,
ORGLA12G0115500, ORGLA12G0116300, ORGLA12G0118900, ORGLA12G0135400, ORGLA12G0136400, ORGLA12G0138500, ORGLA12G0139400, ORGLA12G0143100, ORGLA12G0168000, ORGLA12G0172800, ORGLA12G0173300, ORGLA12G0175000, ORGLA12G0175700, ORGLA12G0184800, ORGLA12G0186400, ORGLA12G0195900, ORGLA12G0197900, ORGLA12G0200400, ORGLA12G0200500, rpl22
